Organism: Sphingobacterium spiritivorum ATCC 33861. Proteins placed by automatic annotation (unreviewed entries).

Sub-pathway: chorismate from D-erythrose 4-phosphate and phosphoenolpyruvate
Step 3 of 7: 3-dehydroquinate dehydratase (EC 4.2.1.10). Genes: aroQ (HMPREF0766_12076, D7VM79)
  3-dehydroquinate = 3-dehydroshikimate + H2O [RHEA:21096]
Step 5 of 7: shikimate kinase (EC 2.7.1.71). Genes: aroK (HMPREF0766_12218, D7VMJ8)
  shikimate + ATP = 3-phosphoshikimate + ADP + H(+) [RHEA:13121]
Step 6 of 7: 3-phosphoshikimate 1-carboxyvinyltransferase (EC 2.5.1.19). Genes: aroA2 (HMPREF0766_12836, D7VPB6)
  3-phosphoshikimate + phosphoenolpyruvate = 5-O-(1-carboxyvinyl)-3-phosphoshikimate + phosphate [RHEA:21256]
Step 7 of 7: chorismate synthase (EC 4.2.3.5). Genes: aroC (HMPREF0766_12835, D7VPB5)
  5-O-(1-carboxyvinyl)-3-phosphoshikimate = chorismate + phosphate [RHEA:21020]

Pathway: chorismate biosynthesis (metabolic intermediate biosynthesis) in Sphingobacterium spiritivorum ATCC 33861.
